xyloglucan degradation II (exoglucanase) in Pelvetia canaliculata
Subsystem of phaeogem Pelvetia canaliculata, a genome-scale metabolic model of Pelvetia canaliculata. It holds 5 reactions and 7 genes.

1. xyloglucan XLXG oligosaccharide β-galactosidase
   XLXG xyloglucan oligosaccharide + H2O → XXXG xyloglucan oligosaccharide + Galactose  (cytosol)
   Genes: (P_canaliculata_contig4957_17607_1) or (P_canaliculata_contig12447_3205_1) or (P_canaliculata_contig5538_18518_1) or (P_canaliculata_contig19435_9753_1) or (P_canaliculata_contig119555_2518_1)

2. RXN-19378
   XXFG xyloglucan oligosaccharide + H2O → XXLG xyloglucan oligosaccharide + L-fucopyranose  (cytosol)
   Genes: (P_canaliculata_contig134353_4412_1) or (P_canaliculata_contig299_13442_1)

3. xyloglucan XXLG oligosaccharide β-galactosidase
   XXLG xyloglucan oligosaccharide + H2O → XXXG xyloglucan oligosaccharide + Galactose  (cytosol)
   Genes: (P_canaliculata_contig12447_3205_1) or (P_canaliculata_contig4957_17607_1) or (P_canaliculata_contig5538_18518_1) or (P_canaliculata_contig19435_9753_1) or (P_canaliculata_contig119555_2518_1)

4. RXN-19379
   XLFG xyloglucan oligosaccharide + H2O → XLLG xyloglucan oligosaccharide + L-fucopyranose  (cytosol)
   Genes: (P_canaliculata_contig134353_4412_1) or (P_canaliculata_contig299_13442_1)

5. xyloglucan XLLG oligosaccharide β-galactosidase
   XLLG xyloglucan oligosaccharide + 2 H2O → 2 Galactose + XXXG xyloglucan oligosaccharide  (cytosol)
   Genes: (P_canaliculata_contig12447_3205_1) or (P_canaliculata_contig4957_17607_1) or (P_canaliculata_contig5538_18518_1) or (P_canaliculata_contig19435_9753_1) or (P_canaliculata_contig119555_2518_1)

Genes: P_canaliculata_contig12447_3205_1, P_canaliculata_contig4957_17607_1, P_canaliculata_contig5538_18518_1, P_canaliculata_contig19435_9753_1, P_canaliculata_contig119555_2518_1, P_canaliculata_contig134353_4412_1, P_canaliculata_contig299_13442_1